Organism: Pullulanibacillus pueri. Proteins placed by automatic annotation (unreviewed entries).

Sub-pathway: CoA from (R)-pantothenate
Step 1 of 5: pantothenate kinase (EC 2.7.1.33). Genes: coaX (GCM10007096_39220, A0A8J2ZZT7), coaA (GCM10007096_37560, A0A8J3ENR0)
  (R)-pantothenate + ATP = (R)-4'-phosphopantothenate + ADP + H(+) [RHEA:16373]
Step 3 of 5: phosphopantothenoylcysteine decarboxylase (EC 4.1.1.36); phosphopantothenate--cysteine ligase (CTP) (EC 6.3.2.5). Genes: coaBC (GCM10007096_03280, A0A8J3EK95)
  N-[(R)-4-phosphopantothenoyl]-L-cysteine + H(+) = (R)-4'-phosphopantetheine + CO2 [RHEA:16793]
  (R)-4'-phosphopantothenate + L-cysteine + CTP = N-[(R)-4-phosphopantothenoyl]-L-cysteine + CMP + diphosphate + H(+) [RHEA:19397]
Step 4 of 5: pantetheine-phosphate adenylyltransferase (EC 2.7.7.3). Genes: coaD (GCM10007096_02640, A0A8J2ZRK9)
  (R)-4'-phosphopantetheine + ATP + H(+) = 3'-dephospho-CoA + diphosphate [RHEA:19801]
Step 5 of 5: dephospho-CoA kinase (EC 2.7.1.24). Genes: coaE (GCM10007096_35290, A0A8J3EN47)
  3'-dephospho-CoA + ATP = ADP + CoA + H(+) [RHEA:18245]

Pathway: coenzyme A biosynthesis (cofactor biosynthesis) in Pullulanibacillus pueri.
